L-tryptophan degradation via kynurenine pathway in Massilia violaceinigra

Class: Amino-acid degradation. Proteins placed by automatic annotation (unreviewed entries).

Sub-pathway: L-kynurenine from L-tryptophan
Step 1 of 2: tryptophan 2,3-dioxygenase (EC 1.13.11.11). Genes: kynA (CR152_18250, A0A2D2DMT4)
  L-tryptophan + O2 = N-formyl-L-kynurenine [RHEA:24536]
